Gluconeogenesis in Bifidobacterium olomucense

Class: Carbohydrate biosynthesis. Proteins placed by automatic annotation (unreviewed entries).

Member: glucose-6-phosphate isomerase (EC 5.3.1.9). Genes: pgi (G1C97_2039, A0A7Y0EZ68)
  alpha-D-glucose 6-phosphate = beta-D-fructose 6-phosphate [RHEA:11816]
Member: triose-phosphate isomerase (EC 5.3.1.1). Genes: tpiA (G1C97_0943, A0A7Y0EX47)
  D-glyceraldehyde 3-phosphate = dihydroxyacetone phosphate [RHEA:18585]
